DTMP biosynthesis via salvage pathway in Microvirga guangxiensis

Class: Pyrimidine metabolism. Proteins placed by automatic annotation (unreviewed entries).

Sub-pathway: dTMP from thymine
Step 1 of 2: thymidine phosphorylase (EC 2.4.2.4); pyrimidine-nucleoside phosphorylase (EC 2.4.2.2). Genes: deoA (SAMN02927923_04158, A0A1G5LE57)
  thymidine + phosphate = 2-deoxy-alpha-D-ribose 1-phosphate + thymine [RHEA:16037]
